EMBL GEMs Pontibacillus marinus BH030004 DSM 16465: Transport, extracellular
Organism: Pontibacillus marinus BH030004 DSM 16465
36 reactions and 34 genes.
The model file names no subsystems; reactions are grouped by the subsystem or pathway that their identifiers have in BiGG, VMH, KEGG or MetaCyc, so a group may be only a fragment of its pathway.

1. Acetaldehyde reversible transport (ACALDt)
   Acetaldehyde [extracellular space] <=> Acetaldehyde [cytosol]
   Genes: none (spontaneous)

2. L alanine reversible transport via proton symport (ALAt2r)
   L-Alanine [extracellular space] + H+ [extracellular space] <=> L-Alanine [cytosol] + H+ [cytosol]
   Genes: WP_027448622.1 or WP_036843194.1

3. Alanine-Sodium symporter (ALAt4)
   L-Alanine [extracellular space] + Sodium [extracellular space] => L-Alanine [cytosol] + Sodium [cytosol]
   Genes: WP_027448622.1

4. L arganine reversible transport via proton symport (ARGt2r)
   L-Arginine [extracellular space] + H+ [extracellular space] => L-Arginine [cytosol] + H+ [cytosol]
   Genes: WP_036841486.1

5. Benzoate transport (diffusion) (BZt)
   Benzoate [extracellular space] <=> Benzoate [cytosol]
   Genes: none (spontaneous)

6. Lysine/Cadaverine antiporter (CADVt)
   1,5-Diaminopentane [cytosol] + H+ [extracellular space] + L-Lysine [extracellular space] => H+ [cytosol] + L-Lysine [cytosol] + 1,5-Diaminopentane [extracellular space]

7. Choline transport via proton symport (CHLt2)
   Choline [extracellular space] + H+ [extracellular space] <=> Choline [cytosol] + H+ [cytosol]
   Genes: WP_027447526.1

8. Citrate transport via succinate antiport (CITt7)
   Succinate [cytosol] + Citrate [extracellular space] => Citrate [cytosol] + Succinate [extracellular space]
   Genes: WP_027445388.1

9. CO2 transporter via diffusion (CO2t)
   CO2 [extracellular space] <=> CO2 [cytosol]
   Genes: none (spontaneous)

10. Carnitine/butyrobetaine antiporter (CRNt7)
   Gamma-butyrobetaine [cytosol] + L-Carnitine [extracellular space] => L-Carnitine [cytosol] + Gamma-butyrobetaine [extracellular space]

11. Cytidine transport in via sodium symport (CYTDt4)
   Cytidine [extracellular space] + Sodium [extracellular space] => Cytidine [cytosol] + Sodium [cytosol]
   Genes: WP_027447251.1

12. Deoxyadenosine transport in via proton symport (DADNt2)
   Deoxyadenosine [extracellular space] + H+ [extracellular space] => Deoxyadenosine [cytosol] + H+ [cytosol]
   Genes: WP_027447251.1

13. Deoxycytidine transport in via proton symport (DCYTt2)
   Deoxycytidine [extracellular space] + H+ [extracellular space] => Deoxycytidine [cytosol] + H+ [cytosol]
   Genes: WP_027447251.1

14. Deoxyribose transport via ABC system (DRIBabc)
   ATP [cytosol] + H2O [cytosol] + Deoxyribose [extracellular space] => ADP [cytosol] + H+ [cytosol] + Phosphate [cytosol] + Deoxyribose [cytosol]
   Genes: WP_027446627.1 and WP_027446628.1 and WP_027446629.1 and WP_027446630.1

15. Deoxyuridine transport in via proton symport (DURIt2)
   Deoxyuridine [extracellular space] + H+ [extracellular space] => Deoxyuridine [cytosol] + H+ [cytosol]
   Genes: WP_027447251.1

16. Ethanolamine transport via diffusion  extracellular (ETHAt)
   Ethanolamine [extracellular space] <=> Ethanolamine [cytosol]

17. D-glucose transport in via proton symport (GLCt2)
   D-Glucose [extracellular space] + H+ [extracellular space] => D-Glucose [cytosol] + H+ [cytosol]
   Genes: WP_027446774.1

18. Glycine reversible transport via proton symport (GLYt2r)
   Glycine [extracellular space] + H+ [extracellular space] <=> Glycine [cytosol] + H+ [cytosol]
   Genes: WP_027448622.1

19. Guanine reversible transport via proton symport (GUAt2r)
   Guanine [extracellular space] + H+ [extracellular space] => Guanine [cytosol] + H+ [cytosol]
   Genes: WP_027446358.1 or WP_027448230.1

20. H2O transport via diffusion (H2Ot)
   H2O [extracellular space] <=> H2O [cytosol]
   Genes: none (spontaneous)

21. H2St
   Hydrogen sulfide [extracellular space] <=> Hydrogen sulfide [cytosol]
   Genes: none (spontaneous)

22. Hypoxanthine reversible transport via proton symport (HXANt2r)
   H+ [extracellular space] + Hypoxanthine [extracellular space] => H+ [cytosol] + Hypoxanthine [cytosol]
   Genes: WP_027446358.1 or WP_027448230.1

23. Potassium reversible transport  via proton symport (Kt2r)
   H+ [extracellular space] + Potassium [extracellular space] => H+ [cytosol] + Potassium [cytosol]
   Genes: WP_027446468.1 or (WP_027446468.1 and WP_027447284.1)

24. Sodium proton antiporter  HNA is 11 (NAt3_1)
   Sodium [cytosol] + H+ [extracellular space] => H+ [cytosol] + Sodium [extracellular space]
   Genes: WP_027447528.1 or WP_027447546.1 or WP_027447547.1 or WP_027447548.1 or WP_027447549.1 or WP_027447550.1 or WP_027447980.1 or WP_027448016.1 or WP_027448623.1 or WP_036843262.1 or WP_036843281.1 or WP_051255033.1

25. Sodium proton antiporter (H:NA is 1.5) (NAt3_15)
   2 Sodium [cytosol] + 3 H+ [extracellular space] => 3 H+ [cytosol] + 2 Sodium [extracellular space]
   Genes: WP_027448661.1

26. Ammonia reversible transport (NH4t)
   Ammonium [extracellular space] <=> Ammonium [cytosol]
   Genes: WP_027447931.1 (can also be spontaneous)

27. NO transport (diffusion) (NOt)
   Nitric oxide [extracellular space] <=> Nitric oxide [cytosol]

28. O2 transport  diffusion (O2t)
   O2 [extracellular space] <=> O2 [cytosol]
   Genes: none (spontaneous)

29. Pantothenate sodium symporter (PNTOt4)
   Sodium [extracellular space] + (R)-Pantothenate [extracellular space] <=> Sodium [cytosol] + (R)-Pantothenate [cytosol]
   Genes: WP_027445756.1

30. L proline reversible transport via proton symport (PROt2r)
   H+ [extracellular space] + L-Proline [extracellular space] <=> H+ [cytosol] + L-Proline [cytosol]
   Genes: WP_027445363.1 or WP_027445408.1 or WP_027446593.1 or WP_036841486.1

31. Na+/Proline-L symporter (PROt4)
   Sodium [extracellular space] + L-Proline [extracellular space] => Sodium [cytosol] + L-Proline [cytosol]
   Genes: WP_027446593.1

32. Spermidine transport out via proton antiport (SPMDt3)
   Spermidine [cytosol] + H+ [extracellular space] => H+ [cytosol] + Spermidine [extracellular space]
   Genes: WP_051255225.1

33. Thymidine transport in via sodium symport (THMDt4)
   Sodium [extracellular space] + Thymidine [extracellular space] => Sodium [cytosol] + Thymidine [cytosol]
   Genes: WP_027447251.1

34. Thiamine transport in via proton symport (THMt2)
   H+ [extracellular space] + Thiamin [extracellular space] => H+ [cytosol] + Thiamin [cytosol]

35. Uridine transport in via proton symport (URIt2)
   H+ [extracellular space] + Uridine [extracellular space] => H+ [cytosol] + Uridine [cytosol]
   Genes: WP_027447251.1

36. Uridine transport in via sodium symport (URIt4)
   Sodium [extracellular space] + Uridine [extracellular space] => Sodium [cytosol] + Uridine [cytosol]
   Genes: WP_027447251.1